Organism: Triticum aestivum
Source: MapMan bin assignment (PLAZA 5.0)

Genes assigned to this bin (3):
- LOC123069319 (3-methyl-2-oxobutanoate hydroxymethyltransferase 1, mitochondrial)
- LOC123060760 (3-methyl-2-oxobutanoate hydroxymethyltransferase 1, mitochondrial)
- LOC123077840 (3-methyl-2-oxobutanoate hydroxymethyltransferase 1, mitochondrial)

MapMan bin: Coenzyme metabolism > coenzyme A biosynthesis > pantothenate biosynthesis > ketopantoate hydroxymethyltransferase
Identifier: 7.4.1.1
Parent bin: Coenzyme metabolism > coenzyme A biosynthesis > pantothenate biosynthesis
